Organism: Paenibacillus spiritus. Proteins placed by automatic annotation (unreviewed entries).

Other members. Genes: efp (F4V43_03110, A0A5J5GIG0)

Pathway: polypeptide chain elongation (protein biosynthesis) in Paenibacillus spiritus.
